A KEGG organism pathway
Organism: Kitasatospora dryopteridis KL5 (Prokaryotes > Bacteria > Actinomycetota > Kitasatosporales)
Projected from a reference pathway through KEGG orthologs, so not all of it need apply to this organism.
Only part of this genome's gene assignments is listed here.

Genes:
* rplK (ACQ614_15355): large subunit ribosomal protein L11 [K02867]
* rplX (ACQ614_14975): large subunit ribosomal protein L24 [K02895]
* rpmB (ACQ614_23835): large subunit ribosomal protein L28 [K02902]
* rpmG (ACQ614_15440): large subunit ribosomal protein L33 [K02913]
* rpmG (ACQ614_30495): large subunit ribosomal protein L33 [K02913]
* rpmJ (ACQ614_14905): large subunit ribosomal protein L36 [K02919]
* rpsS (ACQ614_15010): small subunit ribosomal protein S19 [K02965]

This pathway is Ribosome - Kitasatospora dryopteridis KL5.
KEGG pathway kdr03010
Class: Genetic Information Processing > Translation
